L-arginine biosynthesis in Secundilactobacillus folii

Class: Amino-acid biosynthesis. Proteins placed by automatic annotation (unreviewed entries).

Sub-pathway: N(2)-acetyl-L-ornithine from L-glutamate
Step 1 of 4: amino-acid N-acetyltransferase (EC 2.3.1.1); glutamate N-acetyltransferase (EC 2.3.1.35). Genes: argJ (GM612_03725, A0A7X3C304)
  L-glutamate + acetyl-CoA = N-acetyl-L-glutamate + CoA + H(+) [RHEA:24292]
  N(2)-acetyl-L-ornithine + L-glutamate = N-acetyl-L-glutamate + L-ornithine [RHEA:15349]
Step 2 of 4: acetylglutamate kinase (EC 2.7.2.8). Genes: argB (GM612_03720, A0A7X2XVN7)
  N-acetyl-L-glutamate + ATP = N-acetyl-L-glutamyl 5-phosphate + ADP [RHEA:14629]
Step 3 of 4: N-acetyl-gamma-glutamyl-phosphate reductase (EC 1.2.1.38). Genes: argC (GM612_03730, A0A7X3C1I6)
  N-acetyl-L-glutamate 5-semialdehyde + phosphate + NADP(+) = N-acetyl-L-glutamyl 5-phosphate + NADPH + H(+) [RHEA:21588]

Sub-pathway: carbamoyl phosphate from bicarbonate
Step 1 of 1: carbamoyl-phosphate synthase (glutamine-hydrolyzing) (EC 6.3.5.5). Genes: carA (GM612_00630, A0A7X2XT24), carA (GM612_10975, A0A7X2XWZ1)
  hydrogencarbonate + L-glutamine + 2 ATP + H2O = carbamoyl phosphate + L-glutamate + 2 ADP + phosphate + 2 H(+) [RHEA:18633]
  L-glutamine + H2O = L-glutamate + NH4(+) [RHEA:15889]

Sub-pathway: L-arginine from L-ornithine and carbamoyl phosphate
Step 2 of 3: argininosuccinate synthase (EC 6.3.4.5). Genes: argG (GM612_01560, A0A7X2XUI8)
  L-citrulline + L-aspartate + ATP = 2-(N(omega)-L-arginino)succinate + AMP + diphosphate + H(+) [RHEA:10932]
Step 3 of 3: argininosuccinate lyase (EC 4.3.2.1). Genes: argH (GM612_01555, A0A7X2XTL1)
  2-(N(omega)-L-arginino)succinate = fumarate + L-arginine [RHEA:24020]

Not placed at a step:
Other members. Genes: argR (GM612_00290, A0A7X3C0V4), argR (GM612_08100, A0A7X3C3K2)
